Starch and sucrose metabolism - Rhizobium rhizogenes K84
KEGG pathway ara00500
Organism: Rhizobium rhizogenes K84 (Prokaryotes > Bacteria > Alphaproteobacteria > Rhizobium)
Genes are placed on KEGG's reference pathway by orthology. The organism may not use every step.
Class: Metabolism > Carbohydrate metabolism

## Glycogen biosynthesis, glucose-1P => glycogen/starch (module M00854, complete in this genome)
(1) D-Glucose 1-phosphate => UDP-glucose. UTP + D-Glucose 1-phosphate <=> Diphosphate + UDP-glucose (R00289, EC 2.7.7.9). Catalysed by UTP--glucose-1-phosphate uridylyltransferase: exoN (Arad_3829), exoN (Arad_9577).
(2) UDP-glucose => Amylose. Reaction R00292. No gene is listed for this step.
(3) From the substrate of step 1: D-Glucose 1-phosphate => ADP-glucose. ATP + D-Glucose 1-phosphate <=> Diphosphate + ADP-glucose (R00948, EC 2.7.7.27). Catalysed by glucose-1-phosphate adenylyltransferase: glgC (Arad_3871).
(4) ADP-glucose => Amylose. ADP-glucose + Amylose <=> ADP + Amylose (R02421, EC 2.4.1.21). Catalysed by starch synthase: glgA (Arad_3872).
(5) Amylose <=> Starch (R02110, EC 2.4.1.18). Catalysed by 1,4-alpha-glucan branching enzyme: glgB (Arad_3869).

## Glycogen degradation, glycogen => glucose-6P (module M00855, partly present)
(1) Starch => D-Glucose 1-phosphate. Starch + Orthophosphate <=> Amylose + D-Glucose 1-phosphate (R02111, EC 2.4.1.1). Catalysed by glycogen phosphorylase: glgP (Arad_3868); glycogen debranching enzyme: glgX (Arad_3874).
(2) D-Glucose 1-phosphate <=> D-Glucose 6-phosphate (R08639, EC 5.4.2.2). Catalysed by phosphoglucomutase: pgm (Arad_3873).

## Further reactions
* D-Glucose => D-Glucose 6-phosphate. ATP + D-Glucose <=> ADP + D-Glucose 6-phosphate (R00299, EC 2.7.1.2). Catalysed by glucokinase: glk (Arad_0297); glucokinase: Arad_9637.
* D-Glucose 6-phosphate <=> D-Fructose 6-phosphate (R00771, EC 5.3.1.9). Catalysed by glucose-6-phosphate isomerase: pgi (Arad_0744).
* UDP-glucose + D-Glucose 6-phosphate => alpha,alpha'-Trehalose 6-phosphate. UDP-glucose + alpha-D-Glucose 6-phosphate <=> UDP + alpha,alpha'-Trehalose 6-phosphate (R02737, EC 2.4.1.15). Catalysed by trehalose 6-phosphate synthase: otsA (Arad_0573).
* alpha,alpha'-Trehalose 6-phosphate => alpha,alpha-Trehalose. alpha,alpha'-Trehalose 6-phosphate + H2O <=> alpha,alpha-Trehalose + Orthophosphate (R02778, EC 3.1.3.12). Catalysed by trehalose 6-phosphate phosphatase: otsB (Arad_0574).
* Cellobiose => D-Glucose. Cellobiose + H2O <=> 2 D-Glucose (R00306, EC 3.2.1.21). Catalysed by beta-glucosidase: Arad_12248, bglSf (Arad_7149), bglSf (Arad_9745), bglSf (Arad_9829); beta-glucosidase: bglSch (Arad_3925).
* Cellulose => Cellodextrin. Cellulose + H2O <=> Cellulose + Cellodextrin (R11307, EC 3.2.1.4). Catalysed by endoglucanase: egl (Arad_0393), Arad_4741.
* Cellodextrin => Cellobiose + D-Glucose. Cellodextrin + (n-2) H2O <=> (n-2) D-Glucose + Cellobiose (R02887, EC 3.2.1.21). Catalysed by beta-glucosidase: Arad_12248, bglSf; beta-glucosidase: bglSch.
* Cellodextrin <=> Cellobiose (R11308, EC 3.2.1.4). Catalysed by endoglucanase: egl, Arad_4741.
* Maltose => D-Glucose. Maltose + H2O <=> 2 D-Glucose (R00028, EC 3.2.1.20). Catalysed by alpha-glucosidase: aglA (Arad_0936), Arad_3280.
* Sucrose => D-Glucose + D-Fructose. Sucrose + H2O <=> D-Fructose + D-Glucose (R00801, EC 3.2.1.20). Catalysed by alpha-glucosidase: aglA, Arad_3280.
* D-Fructose => D-Fructose 6-phosphate. ATP + D-Fructose <=> ADP + D-Fructose 6-phosphate (R00760, EC 2.7.1.4). Catalysed by fructokinase: frk (Arad_0743).
* Sucrose <=> D-Fructose + D-Glucose 1-phosphate. Sucrose + Orthophosphate <=> D-Fructose + D-Glucose 1-phosphate (R00803, EC 2.4.1.7). Catalysed by sucrose phosphorylase: Arad_14112.
* UDP-glucose => Cellulose. UDP-glucose + Cellulose <=> UDP + Cellulose (R02889, EC 2.4.1.12). Catalysed by cellulose synthase (UDP-forming): celA (Arad_9974).
* beta-D-Glucoside => D-Glucose. beta-D-Glucoside + H2O <=> D-Glucose + ROH (R03527, EC 3.2.1.21). Catalysed by beta-glucosidase: Arad_12248, bglSf; beta-glucosidase: bglSch.

## Modules complete in this genome
* Glycogen biosynthesis, glucose-1P => glycogen/starch (M00854)
